Guanine degradation in Coturnix japonica

Class: Purine metabolism. Proteins placed by automatic annotation (unreviewed entries).

Sub-pathway: xanthine from guanine
Step 1 of 1: guanine deaminase (EC 3.5.4.3). Genes: GDA (A0A8C2T6B1)
  guanine + H2O + H(+) = xanthine + NH4(+) [RHEA:14665]
